Valine, leucine and isoleucine biosynthesis - Mytilus californianus (California mussel)
KEGG pathway mcaf00290
Organism: Mytilus californianus (California mussel) (Eukaryotes > Animals > other Protostomes > Mollusks)
Projected from a reference pathway through KEGG orthologs, so not all of it need apply to this organism.
Class: Metabolism > Amino acid metabolism

Reactions
3-Methyl-2-oxobutanoic acid => L-Valine. L-Valine + 2-Oxoglutarate <=> 3-Methyl-2-oxobutanoic acid + L-Glutamate (R01214, EC 2.6.1.42). Catalysed by branched-chain amino acid aminotransferase: 127707003.
(S)-3-Methyl-2-oxopentanoic acid => L-Isoleucine. L-Isoleucine + 2-Oxoglutarate <=> (S)-3-Methyl-2-oxopentanoic acid + L-Glutamate (R02199, EC 2.6.1.42). Catalysed by branched-chain amino acid aminotransferase: 127707003.
L-Threonine => 2-Oxobutanoate. L-Threonine <=> 2-Oxobutanoate + Ammonia (R00996, EC 4.3.1.19). Catalysed by threonine dehydratase: 127727996; L-serine/L-threonine ammonia-lyase: 127736676.
L-Leucine <=> 4-Methyl-2-oxopentanoate. L-Leucine + 2-Oxoglutarate <=> 4-Methyl-2-oxopentanoate + L-Glutamate (R01090, EC 2.6.1.42). Catalysed by branched-chain amino acid aminotransferase: 127707003.
